Inorganic Ion Transport and Metabolism in Moraxella lincolnii CCUG 9405
Subsystem of EMBL GEMs Moraxella lincolnii CCUG 9405, a genome-scale metabolic model of Moraxella lincolnii CCUG 9405. It holds 24 reactions and 16 genes.
The model file names no subsystems; reactions are grouped by the subsystem or pathway that their identifiers have in BiGG, VMH, KEGG or MetaCyc, so a group may be only a fragment of its pathway.

reaction | equation | compartment | EC | gene rule | PMID
ARBTNR3: Aerobactin reductase | 2 Aerobactin + Reduced riboflavin => 2 Aerobactin minus Fe3 + 2 Fe2+ + 2 H+ + Riboflavin | cytosol | - | - | -
ARBTNtpp: Aerobactin secretion (to periplasm) | Aerobactin minus Fe3 [cytosol] + H+ [periplasm] => H+ [cytosol] + Aerobactin minus Fe3 [periplasm] | several | - | - | -
CLt3_2pp: Chloride transport out via proton antiport (2:1) (periplasm) | H+ [cytosol] + 2 Chloride [periplasm] => 2 Chloride [cytosol] + H+ [periplasm] | several | - | - | -
CU2tpp: Copper transport in via permease (no H+) | Cu2+ [periplasm] => Cu2+ [cytosol] | several | - | - | -
FE2abcpp: Iron (II) transport via ABC system (periplasm) | ATP [cytosol] + H2O [cytosol] + Fe2+ [periplasm] => ADP [cytosol] + Fe2+ [cytosol] + H+ [cytosol] + Phosphate [cytosol] | several | - | WP_078306502.1 | -
FE3abcpp: Iron (III) transport via ABC system (periplasm to cytoplasm) | ATP [cytosol] + H2O [cytosol] + Fe3+ [periplasm] => ADP [cytosol] + Fe3+ [cytosol] + H+ [cytosol] + Phosphate [cytosol] | several | 3.6.3.30 | WP_078306465.1 and WP_078306466.1 and WP_078306467.1 | -
FEENTERabcpp: Fe-enterobactin transport via ABC system (periplasm) | ATP [cytosol] + H2O [cytosol] + Fe-enterobactin [periplasm] => ADP [cytosol] + Fe-enterobactin [cytosol] + H+ [cytosol] + Phosphate [cytosol] | several | 3.6.3.34 | - | -
FEENTERR3: Fe-enterobactin reduction (Fe(III)-unloading) | 2 Fe-enterobactin + Reduced riboflavin => 2 Enterochelin + 2 Fe2+ + 2 H+ + Riboflavin | cytosol | - | - | -
FEENTERtex: Enterochelin transport (secretion periplasm) | Enterochelin [periplasm] + H+ [periplasm] => H+ [cytosol] + Enterochelin [extracellular space] | several | - | WP_078307222.1 | -
Kt3pp: Potassium transport out via proton antiport (periplasm) | Potassium [cytosol] + H+ [periplasm] => H+ [cytosol] + Potassium [periplasm] | several | - | WP_078306115.1 | -
MG2uabcpp: Magnesium (Mg+2) ABC transporter (ubtake, periplasm) | ATP [cytosol] + H2O [cytosol] + Magnesium [periplasm] => ADP [cytosol] + H+ [cytosol] + Magnesium [cytosol] + Phosphate [cytosol] | several | 3.6.3.2 | WP_078306779.1 | -
MOBDabcpp: Molybdate transport via ABC system (periplasm) | ATP [cytosol] + H2O [cytosol] + Molybdate [periplasm] => ADP [cytosol] + H+ [cytosol] + Molybdate [cytosol] + Phosphate [cytosol] | several | 3.6.3.29 | WP_003657683.1 and WP_078308263.1 and WP_078308315.1 | -
NAt3_2pp: Sodium proton antiporter (H:NA is 2) (periplasm) | Sodium [cytosol] + 2 H+ [periplasm] => 2 H+ [cytosol] + Sodium [periplasm] | several | - | WP_078306089.1 | -
NAt3pp: Sodium transport out via proton antiport (cytoplasm to periplasm) | Sodium [cytosol] + H+ [periplasm] => H+ [cytosol] + Sodium [periplasm] | several | - | WP_078306670.1 | -
NH4tpp: Ammonia reversible transport (periplasm) | Ammonium [periplasm] <=> Ammonium [cytosol] | several | - | none (spontaneous) | -
NO3t7pp: Nitrate transport in via nitrite antiport (periplasm) | Nitrite [cytosol] + Nitrate [periplasm] => Nitrate [cytosol] + Nitrite [periplasm] | several | - | WP_078306472.1 | -
NOtpp: NO transport (diffusion) | Nitric oxide [periplasm] <=> Nitric oxide [cytosol] | several | - | none (spontaneous) | -
PIuabcpp: Phosphate transport via ABC system (uptake, periplasm) | ATP [cytosol] + H2O [cytosol] + Phosphate [periplasm] => ADP [cytosol] + H+ [cytosol] + 2 Phosphate [cytosol] | several | 3.6.3.27 | WP_078307222.1 and WP_078307223.1 and WP_078307224.1 and WP_078307549.1 | -
SALCHS4FEabcpp: Salmochelin S4 Fe III transport via ABC system periplasm | ATP [cytosol] + H2O [cytosol] + Salmochelin-S4-Fe-III [periplasm] => ADP [cytosol] + H+ [cytosol] + Phosphate [cytosol] + Salmochelin-S4-Fe-III [cytosol] | several | - | - | -
SALCHS4FER3: Salmochelin S4 Fe III reduction Fe III unloading | Reduced riboflavin + 2 Salmochelin-S4-Fe-III => 2 Fe2+ + 2 H+ + Riboflavin + 2 Salmochelin-S4 | cytosol | - | - | -
SALCHS4tex: Salmochelin S4 transport secretion periplasm | H+ [periplasm] + Salmochelin-S4 [periplasm] => H+ [cytosol] + Salmochelin-S4 [extracellular space] | several | - | - | -
SULabcpp: Sulfate transport via ABC system (periplasm) | ATP [cytosol] + H2O [cytosol] + Sulfate [periplasm] => ADP [cytosol] + H+ [cytosol] + Phosphate [cytosol] + Sulfate [cytosol] | several | 3.6.3.25 | WP_003657683.1 and WP_078308263.1 and WP_078308315.1 | -
TSULabcpp: Thiosulfate transport via ABC system (periplasm) | ATP [cytosol] + H2O [cytosol] + Thiosulfate [periplasm] => ADP [cytosol] + H+ [cytosol] + Phosphate [cytosol] + Thiosulfate [cytosol] | several | 3.6.3.25 | - | -
ZNabcpp: Zinc (Zn+2) transport via ABC system (periplasm) | ATP [cytosol] + H2O [cytosol] + Zinc [periplasm] => ADP [cytosol] + H+ [cytosol] + Phosphate [cytosol] + Zinc [cytosol] | several | 3.6.3.5 | - | -

Genes: WP_078306502.1, WP_078306465.1, WP_078306466.1, WP_078306467.1, WP_078307222.1, WP_078306115.1, WP_078306779.1, WP_003657683.1, WP_078308263.1, WP_078308315.1, WP_078306089.1, WP_078306670.1, WP_078306472.1, WP_078307223.1, WP_078307224.1, WP_078307549.1